GMP biosynthesis in Oceanobacillus oncorhynchi

Class: Purine metabolism. Proteins placed by automatic annotation (unreviewed entries).

Sub-pathway: GMP from XMP (L-Gln route)
Step 1 of 1: GMP synthase (glutamine-hydrolyzing) (EC 6.3.5.2). Genes: guaA (BN997_02548, A0A0A1MSL0)
  XMP + L-glutamine + ATP + H2O = GMP + L-glutamate + AMP + diphosphate + 2 H(+) [RHEA:11680]
